Organism: Lotus japonicus
Source: MapMan bin assignment (MapMan store resource 543)

Genes assigned to this bin (1):
- lotjagi1g1v0393400

MapMan bin: Cytoskeleton organisation > nuclear dynamics > nuclear shape determination > CRWN-interacting protein (KAKU4)
Identifier: 20.4.3.2
Parent bin: Cytoskeleton organisation > nuclear dynamics > nuclear shape determination
